Valine, leucine and isoleucine degradation in Peptacetobacter hominis
Subsystem of 2518162.3 (emmamglass/ProbioticsAndWomensHealth), a genome-scale metabolic model of Peptacetobacter hominis. It holds 7 reactions and 5 genes.
The model file names no subsystems; reactions are grouped by the subsystem or pathway that their identifiers have in BiGG, VMH, KEGG or MetaCyc, so a group may be only a fragment of its pathway.
Gene identifiers with a prefix, such as phx:KGNDJEFE_01720, appear to be sequence matches in KEGG and can belong to other species.

- 3-Oxo-2-methylpropanoate + H2O + NAD <=> Methylmalonate + NADH + 2 H+ in the cytosol. (S)-Methylmalonate semialdehyde:NAD+ oxidoreductase (EC 1.2.1.3), encoded by phx:KGNDJEFE_01720.
- Isovaleryl-CoA + FAD <=> Dimethylacryloyl-CoA + FADH2 in the cytosol. Isovaleryl-Coa Dehydrogenase (EC 1.3.8.4, 1.3.99.10, 1.3.99.3), encoded by psyt:DSAG12_01122 or boz:DBV39_08730.
- L-methylmalonyl-CoA <=> D-methylmalonyl-CoA in the cytosol. Methylmalonyl-Coa Epimerase (EC 5.1.99.1), encoded by panc:E2636_18795.
- 4MOP + TPP + H+ <=> 3-Methyl-1-hydroxybutyl-TPP + CO2 in the cytosol. 3-methyl-2-oxobutanoate dehydrogenase, 4-Methyl-2-oxopentanoate transforming (EC 1.2.4.4), encoded by vbs:EGM51_15505.
- TPP + H+ + 3MOP <=> 2-Methyl-1-hydroxybutyl-TPP + CO2 in the cytosol. 3-methyl-2-oxobutanoate dehydrogenase, 3-Methyl-2-oxopentanoate transforming (EC 1.2.4.4), encoded by vbs:EGM51_15505.
- 2-Methyl-1-hydroxypropyl-TPP + Lipoamide <=> TPP + S-(2-Methylpropionyl)-dihydrolipoamide in the cytosol. 3-methyl-2-oxobutanoate dehydrogenase, 2-Methyl-1-hydroxypropyl-ThPP transforming (EC 1.2.4.4), encoded by vbs:EGM51_15505.
- TPP + H+ + 3-Methyl-2-oxobutanoate <=> CO2 + 2-Methyl-1-hydroxypropyl-TPP in the cytosol. 3-methyl-2-oxobutanoate dehydrogenase (EC 1.2.4.4), encoded by vbs:EGM51_15505.

Genes: phx:KGNDJEFE_01720, psyt:DSAG12_01122, boz:DBV39_08730, panc:E2636_18795, vbs:EGM51_15505